# Oxidative phosphorylation - Deferribacter desulfuricans
KEGG pathway ddf00190
Organism: Deferribacter desulfuricans (Prokaryotes > Bacteria > Deferribacterota > Deferribacter)
Projected from a reference pathway through KEGG orthologs, so not all of it need apply to this organism.
Class: Metabolism > Energy metabolism

Reactions:
* Succinate + Quinone => Fumarate + Hydroquinone. Quinone + Succinate <=> Hydroquinone + Fumarate (R02164, EC 1.3.5.1). Catalysed by succinate dehydrogenase flavoprotein subunit: sdhA (DEFDS_0686); succinate dehydrogenase iron-sulfur subunit: sdhB (DEFDS_0685); succinate dehydrogenase cytochrome b subunit: sdhC (DEFDS_0688); succinate dehydrogenase membrane anchor subunit: sdhD (DEFDS_0687).
* Ubiquinone + NADH + H+ => Ubiquinol + NAD+. Ubiquinone + NADH + H+ + 4 H+ <=> Ubiquinol + NAD+ + 4 H+ (R11945, EC 7.1.1.2). Catalysed by NADH-quinone oxidoreductase subunit A: nuoA (DEFDS_1985); NADH-quinone oxidoreductase subunit B: nuoB (DEFDS_1984); NADH-quinone oxidoreductase subunit C: nuoC (DEFDS_1983); NADH-quinone oxidoreductase subunit D: nuoD (DEFDS_1982); NADH-quinone oxidoreductase subunit E: nuoE (DEFDS_1981); NADH-quinone oxidoreductase subunit F: nuoF (DEFDS_1980); NADH-quinone oxidoreductase subunit G: nuoG (DEFDS_1979); NADH-quinone oxidoreductase subunit H: nuoH (DEFDS_1978); NADH-quinone oxidoreductase subunit I: nuoI (DEFDS_1977); NADH-quinone oxidoreductase subunit J: nuoJ (DEFDS_1976); NADH-quinone oxidoreductase subunit K: nuoK (DEFDS_1975); NADH-quinone oxidoreductase subunit L: nuoL (DEFDS_1974); NADH-quinone oxidoreductase subunit M: nuoM (DEFDS_1973); NADH-quinone oxidoreductase subunit N: nuoN (DEFDS_1972).

Other genes on the map:
* DEFDS_1073: FAD-dependent pyridine nucleotide-disulphide oxidoreductase [K03885; EC 1.6.5.9]
* cydA (DEFDS_1619): cytochrome bd oxidase subunit I [K00425; EC 7.1.1.7]
* DEFDS_1171: cytochrome c family protein [K00425; EC 7.1.1.7]
* cydB (DEFDS_1620): cytochrome bd oxidase subunit II [K00426; EC 7.1.1.7]
* atpA (DEFDS_1888): F0F1-type ATP synthase, alpha subunit [K02111; EC 7.1.2.2, 7.2.2.1]
* atpD (DEFDS_1886): F0F1-type ATP synthase, beta subunit [K02112; EC 7.1.2.2, 7.2.2.1]
* atpG (DEFDS_1887): F0F1-type ATP synthase, gamma subunit [K02115]
* atpH (DEFDS_1889): F0F1-type ATP synthase, delta subunit [K02113]
* atpC (DEFDS_1885): F0F1-type ATP synthase, epsilon subunit [K02114]
* atpB (DEFDS_1735): F0F1-type ATP synthase, A subunit [K02108]
* atpF (DEFDS_1890): F0F1-type ATP synthase, B subunit [K02109]
* atpF' (DEFDS_1891): F0F1-type ATP synthase, B' subunit [K02109]
* atpE (DEFDS_1734): hypothetical protein [K02110]
* ppa (DEFDS_0204): inorganic diphosphatase [K15986; EC 3.6.1.1]

Modules complete in this genome:
* NADH:quinone oxidoreductase, prokaryotes (M00144)
* Succinate dehydrogenase, prokaryotes (M00149)
* F-type ATPase, prokaryotes and chloroplasts (M00157)
